A KEGG organism pathway
Organism: Polyodon spathula (Mississippi paddlefish) (Eukaryotes > Animals > Fishes > other Actinopterygii)
Genes are placed on KEGG's reference pathway by orthology. The organism may not use every step.

## Reactions
Riboflavin => FMN. ATP + Riboflavin <=> ADP + FMN (R00549, EC 2.7.1.26). Catalysed by riboflavin kinase: rfk (121318947).
FMN => FAD. ATP + FMN <=> Diphosphate + FAD (R00161, EC 2.7.7.2). Catalysed by FAD synthetase: flad1 (121309908).
FMN => Riboflavin. FMN + H2O <=> Riboflavin + Orthophosphate (R00548, EC 3.1.3.2). Catalysed by tartrate-resistant acid phosphatase type 5: 121304499, 121310185; low molecular weight phosphotyrosine protein phosphatase: acp1 (121317048); lysosomal acid phosphatase: 121294604, 121330237.
Riboflavin => Reduced riboflavin. Reduced riboflavin + NADP+ <=> Riboflavin + NADPH + H+ (R05707, EC 1.5.1.30). Catalysed by biliverdin reductase / flavin reductase: 121303818, blvrb (121304996).
FAD => FMN. FAD + H2O <=> AMP + FMN (R00160, EC 3.6.1.9). Catalysed by ectonucleotide pyrophosphatase/phosphodiesterase family member 1/3: 121314890, enpp1 (121315886), 121317006.
FAD => FADH2. FAD + NADPH + H+ <=> FADH2 + NADP+ (R09520, EC 1.5.1.30). Catalysed by biliverdin reductase / flavin reductase: 121303818, blvrb.

## Compounds on the reference map, across all species
FAD; GTP; FMN; D-Ribulose 5-phosphate; Dimethylallyl diphosphate; Riboflavin; Ribitol; Reduced riboflavin; 5-Amino-6-(5'-phosphoribosylamino)uracil; 2,5-Diamino-6-(5-phospho-D-ribosylamino)pyrimidin-4(3H)-one; FADH2; Prenol; Lumichrome; Reduced FMN; Dimethylbenzimidazole; 6,7-Dimethyl-8-(D-ribityl)lumazine; 5-Amino-6-(5'-phospho-D-ribitylamino)uracil; 5-Amino-6-(1-D-ribitylamino)uracil; 7-Hydroxy-6-methyl-8-ribityllumazine; L-3,4-Dihydroxybutan-2-one 4-phosphate; 2-Amino-5-formylamino-6-(5-phospho-D-ribosylamino)pyrimidin-4(3H)-one; 2,5-Diamino-6-(5-phospho-D-ribitylamino)pyrimidin-4(3H)-one; Dimethylallyl phosphate; Prenylated FMNH2

The pathway described above: Riboflavin metabolism - Polyodon spathula (Mississippi paddlefish)
KEGG pathway pspa00740
Class: Metabolism > Metabolism of cofactors and vitamins

## Related pathways
Pentose phosphate pathway; Pentose and glucuronate interconversions; Purine metabolism; Porphyrin metabolism; Terpenoid backbone biosynthesis
